A KEGG organism pathway
Organism: Fusobacterium vincentii 3_1_36A2 (Prokaryotes > Bacteria > Fusobacteriota > Fusobacterium)
Derived from the reference map by orthology, which does not show that the pathway is active here.

Reactions:
  L-Homoserine => O-Phospho-L-homoserine. ATP + L-Homoserine <=> ADP + O-Phospho-L-homoserine (R01771, EC 2.7.1.39). Catalysed by homoserine kinase type II: HMPREF0946_00393.
  Glycine <=> L-Serine. 5,10-Methylenetetrahydrofolate + Glycine + H2O <=> Tetrahydrofolate + L-Serine (R00945, EC 2.1.2.1). Catalysed by glycine hydroxymethyltransferase: HMPREF0946_01282.
  L-Serine => Pyruvate. L-Serine <=> Pyruvate + Ammonia (R00220, EC 4.3.1.17, 4.3.1.19). Catalysed by L-serine dehydratase: HMPREF0946_00557; threonine dehydratase: HMPREF0946_01415.
  3-Phospho-D-glycerate <=> 3-Phosphonooxypyruvate. 3-Phospho-D-glycerate + NAD+ <=> 3-Phosphonooxypyruvate + NADH + H+ (R01513, EC 1.1.1.95). Catalysed by D-3-phosphoglycerate dehydrogenase / 2-oxoglutarate reductase: HMPREF0946_01350.
  L-Threonine <=> Glycine. L-Threonine <=> Glycine + Acetaldehyde (R00751, EC 4.1.2.48). Catalysed by threonine aldolase: HMPREF0946_00295.
  Glycine <=> L-Allothreonine. L-Allothreonine <=> Glycine + Acetaldehyde (R06171, EC 4.1.2.48). Catalysed by threonine aldolase: HMPREF0946_00295.
  L-Threonine => 2-Oxobutanoate. L-Threonine <=> 2-Oxobutanoate + Ammonia (R00996, EC 4.3.1.19). Catalysed by threonine dehydratase: HMPREF0946_01415.
  L-Serine => Phosphatidylserine. CDP-diacylglycerol + L-Serine <=> CMP + Phosphatidylserine (R01800, EC 2.7.8.8). Catalysed by CDP-diacylglycerol---serine O-phosphatidyltransferase: HMPREF0946_00457.
  2-Phospho-D-glycerate <=> 3-Phospho-D-glycerate (R01518, EC 5.4.2.11). Catalysed by 2,3-bisphosphoglycerate-dependent phosphoglycerate mutase: HMPREF0946_00215.

The pathway described above: Glycine, serine and threonine metabolism - Fusobacterium vincentii 3_1_36A2
KEGG pathway fnc00260
Class: Metabolism > Amino acid metabolism
